Ift74
Organism: Mus musculus (translated from human by orthology)
Evidence: text mining, prediction, high-throughput screens or automatic expansion of pathway diagrams; not curated as such by hand
Identifier: Q8BKE9
Protein name: Intraflagellar transport protein 74 homolog

Text-mined or predicted regulation:
1. E2f4 (Transcription factor E2F4) regulates transcription of Ift74 [HTRIdb, PAZAR, DoRothEA confidence D; PMID 17531812]
2. Transcription factors without a cited paper, each regulates transcription of Ift74: Cebpa, Ctcf, Egr1, Ets1, Fos, Foxa1, Gata2, Stat1, Tal1, Tfap2c, Tp53 [PAZAR, DoRothEA confidence D]; Sp4 [ReMap, DoRothEA confidence D]; Zbtb33 [HOCOMOCO, JASPAR, ReMap, DoRothEA confidence C]